Organism: Bacillus taeanensis. Proteins placed by automatic annotation (unreviewed entries).

Member: tRNA (guanine(46)-N(7))-methyltransferase (EC 2.1.1.33). Genes: trmB (DS031_01360, A0A366Y4W1)
  guanosine(46) in tRNA + S-adenosyl-L-methionine = N(7)-methylguanosine(46) in tRNA + S-adenosyl-L-homocysteine [RHEA:42708]

Pathway: N(7)-methylguanine-tRNA biosynthesis (trna modification) in Bacillus taeanensis.
